Cellular respiration > glycolysis > cytosolic glycolysis
Carica papaya, MapMan bin assignment (PLAZA 5.0)

Identifier: 2.1.1
Parent bin: Cellular respiration > glycolysis
Child terms with annotated genes: Cellular respiration > glycolysis > cytosolic glycolysis > phosphofructokinase activities (3); Cellular respiration > glycolysis > cytosolic glycolysis > fructose-bisphosphate aldolase (FBA) (2); Cellular respiration > glycolysis > cytosolic glycolysis > triose-phosphate isomerase (2); Cellular respiration > glycolysis > cytosolic glycolysis > glyceraldehyde 3-phosphate dehydrogenase activities (3); Cellular respiration > glycolysis > cytosolic glycolysis > phosphoglycerate kinase (1); Cellular respiration > glycolysis > cytosolic glycolysis > phosphoglycerate mutase (1); Cellular respiration > glycolysis > cytosolic glycolysis > pyruvate kinase (3)

Cellular respiration > glycolysis > cytosolic glycolysis > phosphofructokinase activities (3):
- Cpa.g.c24967.5
- Cpa.g.sc78.43
- Cpa.g.sc1180.1

Cellular respiration > glycolysis > cytosolic glycolysis > fructose-bisphosphate aldolase (FBA) (2):
- Cpa.g.sc119.50
- Cpa.g.sc12.98

Cellular respiration > glycolysis > cytosolic glycolysis > triose-phosphate isomerase (2):
- Cpa.g.sc81.140
- Cpa.g.sc1.410

Cellular respiration > glycolysis > cytosolic glycolysis > glyceraldehyde 3-phosphate dehydrogenase activities (3):
- Cpa.g.sc4.81
- Cpa.g.sc130.34
- Cpa.g.sc46.131

Cellular respiration > glycolysis > cytosolic glycolysis > phosphoglycerate kinase (1):
Cpa.g.sc514.3

Cellular respiration > glycolysis > cytosolic glycolysis > phosphoglycerate mutase (1):
- Cpa.g.sc48.4

Cellular respiration > glycolysis > cytosolic glycolysis > pyruvate kinase (3):
Cpa.g.sc119.25, Cpa.g.sc51.89, Cpa.g.sc887.2
